Organism: Heterocephalus glaber
Source: Rat Genome Database Pathway Ontology annotations
Evidence codes: ISO sequence orthology

Genes annotated directly (20):
- Pls3 (plastin 3): ISO PMID:20624897
- Actb (actin beta): ISO PMID:20624897
- Myo6 (myosin VI): ISO PMID:20624897
- Myo3a (myosin IIIA): ISO PMID:19804752
- Myo1c (myosin IC): ISO PMID:19804752
- Ush1g (USH1 protein network component sans): ISO PMID:22177415
- Pcdh15 (protocadherin related 15): ISO PMID:19804752
- Myo15a (myosin XVA): ISO PMID:19804752
- Slc17a8 (solute carrier family 17 member 8): ISO PMID:22715884
- Ush2a (usherin): ISO PMID:20624897
- Otof (otoferlin): ISO PMID:22715884
- Whrn (whirlin): ISO PMID:19804752
- Myo7a (myosin VIIA): ISO PMID:19804752
- Cdh23 (cadherin related 23): ISO PMID:19804752
- Actg1 (actin gamma 1): ISO PMID:20624897
- Pls1 (plastin 1): ISO PMID:20624897
- Espn (espin): ISO PMID:19804752
- Ptprq (protein tyrosine phosphatase receptor type Q): ISO PMID:20624897
- Ush1c (USH1 protein network component harmonin): ISO PMID:19804752
- Adgrv1 (adhesion G protein-coupled receptor V1): ISO PMID:20624897

Pathway: auditory mechanotransduction pathway
The auditory mechanotransduction pathway converts mechanical stimuli into electrical signaling that are processed by the brain and account for the perception of sound, gravity and movement. The inner ear contains the cochlea and the vestibule responsible for sound and movement mechanotransduction, respectively. The auditory mechanotransduction primarily depicts the sound generated responses by the hair cells in the organ of Corti.
Identifier: PW:0001503
Parent terms: is a mechanotransduction pathway; is a sensory system signaling pathway
